Tetrahydrofolylpolyglutamate biosynthesis in Pseudocercospora fijiensis CIRAD86

Class: Cofactor biosynthesis. Proteins placed by automatic annotation (unreviewed entries).

Member: tetrahydrofolate synthase (EC 6.3.2.17). Genes: MYCFIDRAFT_40211 (M2YXL1), MYCFIDRAFT_126772 (N1QCZ3)
  (6S)-5,6,7,8-tetrahydrofolyl-(gamma-L-Glu)(n) + L-glutamate + ATP = (6S)-5,6,7,8-tetrahydrofolyl-(gamma-L-Glu)(n+1) + ADP + phosphate + H(+) [RHEA:10580]
Other members. Genes: MYCFIDRAFT_84150 (M3B388)
